# Biosynthesis of unsaturated fatty acids - Parvularcula bermudensis
KEGG pathway pbr01040
Organism: Parvularcula bermudensis (Prokaryotes > Bacteria > Alphaproteobacteria > Parvularcula)
Genes are placed on KEGG's reference pathway by orthology. The organism may not use every step.
Only part of this genome's gene assignments is listed here.
Class: Metabolism > Lipid metabolism

Reactions
* Palmitoyl-CoA => Hexadecanoic acid. Palmitoyl-CoA + H2O <=> CoA + Hexadecanoic acid (R01274, EC 3.1.2.20). Catalysed by acyl-CoA thioesterase II: PB2503_09964.
